Fatty acid biosynthesis in Dictyobacter alpinus

Class: Lipid metabolism. Proteins placed by automatic annotation (unreviewed entries).

Member: 3-oxoacyl-[acyl-carrier-protein] reductase (EC 1.1.1.100). Genes: KDA_26410 (A0A402B757), KDA_37370 (A0A402BA24)
  a (3R)-hydroxyacyl-[ACP] + NADP(+) = a 3-oxoacyl-[ACP] + NADPH + H(+) [RHEA:17397]
Member: beta-ketoacyl-[acyl-carrier-protein] synthase I (EC 2.3.1.41); beta-ketoacyl-[acyl-carrier-protein] synthase II (EC 2.3.1.179). Genes: KDA_17690 (A0A402B4J9), KDA_45760 (A0A402BCT9)
  a fatty acyl-[ACP] + malonyl-[ACP] + H(+) = a 3-oxoacyl-[ACP] + holo-[ACP] + CO2 [RHEA:22836]
  (9Z)-hexadecenoyl-[ACP] + malonyl-[ACP] + H(+) = 3-oxo-(11Z)-octadecenoyl-[ACP] + holo-[ACP] + CO2 [RHEA:55040]
Other members. Genes: KDA_08800 (A0A402B217), accB (KDA_17700, A0A402B4L4), acpP (KDA_26380, A0A402B724)
